Pathway: Nitrotoluene degradation - Rahnella bonaserana
KEGG pathway rbon00633
Organism: Rahnella bonaserana (Prokaryotes > Bacteria > Enterobacteria > Rahnella)
Derived from the reference map by orthology, which does not show that the pathway is active here.
Class: Metabolism > Xenobiotics biodegradation and metabolism

Reactions
Trinitrotoluene => 4-Hydroxylamino-2,6-dinitrotoluene. Trinitrotoluene + 2 NADPH + 2 H+ <=> 4-Hydroxylamino-2,6-dinitrotoluene + 2 NADP+ + H2O (R08014, EC 1.-.-.-). Catalysed by N-ethylmaleimide reductase: QNM34_14065.
Trinitrotoluene => 4-Hydroxylamino-2,6-dinitrotoluene. Trinitrotoluene + 2 NADH + 2 H+ <=> 4-Hydroxylamino-2,6-dinitrotoluene + 2 NAD+ + H2O (R08017, EC 1.-.-.-). Catalysed by N-ethylmaleimide reductase: QNM34_14065.
Trinitrotoluene => 2-Hydroxylamino-4,6-dinitrotoluene. Trinitrotoluene + 2 NADH + 2 H+ <=> 2-Hydroxylamino-4,6-dinitrotoluene + 2 NAD+ + H2O (R08042, EC 1.-.-.-). Catalysed by N-ethylmaleimide reductase: QNM34_14065.
